Amino acids and related molecules in Clostridium fallax DSM 2631
Subsystem of EMBL GEMs Clostridium fallax DSM 2631, a genome-scale metabolic model of Clostridium fallax DSM 2631. It holds 3 reactions and 1 gene.
The model file names no subsystems; reactions are grouped by the subsystem or pathway that their identifiers have in BiGG, VMH, KEGG or MetaCyc, so a group may be only a fragment of its pathway.

reaction | equation | compartment | EC | gene rule | PMID
RHCYS: 5 deoxyribos 5 ylhomocysteinase | H2O + S-Ribosyl-L-homocysteine → L-Homocysteine + D-Ribose | cytosol | 4.4.1.21 | - | -
METSR_R1: L methionine R oxide reductase  trdrd | Reduced thioredoxin + L methionine R oxide → H2O + L-Methionine + Oxidized thioredoxin | cytosol | - | WP_072892921.1 | -
METSR_R2: L methionine R oxide  H2O2 | Hydrogen peroxide + L-Methionine → H2O + L methionine R oxide | cytosol | - | WP_072892921.1 | -